L-isoleucine biosynthesis in Streptomyces smaragdinus

Class: Amino-acid biosynthesis. Proteins placed by automatic annotation (unreviewed entries).

Sub-pathway: 2-oxobutanoate from pyruvate
Step 1 of 3: (R)-citramalate synthase (EC 2.3.3.21). Genes: cimA (SRB5_23050, A0A7K0CFC0)
  pyruvate + acetyl-CoA + H2O = (3R)-citramalate + CoA + H(+) [RHEA:19045]

Sub-pathway: L-isoleucine from 2-oxobutanoate
Step 1 of 4: acetolactate synthase (EC 2.2.1.6). Genes: ilvH (SRB5_22930, A0A7K0CFL6), ilvB1 (SRB5_22920, A0A7K0CGK5)
  2 pyruvate + H(+) = (2S)-2-acetolactate + CO2 [RHEA:25249]
Step 2 of 4: ketol-acid reductoisomerase (NADP(+)) (EC 1.1.1.86); ketol-acid reductoisomerase [NAD(P)(+)] (EC 1.1.1.383). Genes: ilvC (SRB5_22940, A0A7K0CHD5)
  (2R)-2,3-dihydroxy-3-methylbutanoate + NADP(+) = (2S)-2-acetolactate + NADPH + H(+) [RHEA:22068]
  (2R,3R)-2,3-dihydroxy-3-methylpentanoate + NADP(+) = (S)-2-ethyl-2-hydroxy-3-oxobutanoate + NADPH + H(+) [RHEA:13493]
Step 3 of 4: dihydroxy-acid dehydratase (EC 4.2.1.9). Genes: ilvD (SRB5_67140, A0A7K0CSQ4)
  (2R,3R)-2,3-dihydroxy-3-methylpentanoate = (S)-3-methyl-2-oxopentanoate + H2O [RHEA:27694]
  (2R)-2,3-dihydroxy-3-methylbutanoate = 3-methyl-2-oxobutanoate + H2O [RHEA:24809]
Step 4 of 4: branched-chain-amino-acid transaminase (EC 2.6.1.42). Genes: ilvE (SRB5_23040, A0A7K0CHE6)
  L-leucine + 2-oxoglutarate = 4-methyl-2-oxopentanoate + L-glutamate [RHEA:18321]
  L-valine + 2-oxoglutarate = 3-methyl-2-oxobutanoate + L-glutamate [RHEA:24813]
  L-isoleucine + 2-oxoglutarate = (S)-3-methyl-2-oxopentanoate + L-glutamate [RHEA:24801]
